Organism: Humibacter ginsenosidimutans. Proteins placed by automatic annotation (unreviewed entries).

Member: thymidylate synthase (EC 2.1.1.45). Genes: thyA (FPZ11_03105, A0A5B8M1S9)
  dUMP + (6R)-5,10-methylene-5,6,7,8-tetrahydrofolate = 7,8-dihydrofolate + dTMP [RHEA:12104]
Member: thymidylate synthase (FAD) (EC 2.1.1.148). Genes: thyX (FPZ11_15700, A0A5B8M8T0)
  dUMP + (6R)-5,10-methylene-5,6,7,8-tetrahydrofolate + NADPH + H(+) = dTMP + (6S)-5,6,7,8-tetrahydrofolate + NADP(+) [RHEA:29043]

Pathway: dTTP biosynthesis (pyrimidine metabolism) in Humibacter ginsenosidimutans.
